A KEGG organism pathway
Organism: Micromonospora endophytica (Prokaryotes > Bacteria > Actinomycetota > Micromonospora)
Derived from the reference map by orthology, which does not show that the pathway is active here.

[Reaction sequence 1]
Step 1: Acetyl-CoA <=> Acetyl phosphate. Acetyl-CoA + Orthophosphate <=> CoA + Acetyl phosphate (R00230, EC 2.3.1.8). Catalysed by phosphate acetyltransferase: Jiend_38820.
Step 2: Acetyl phosphate <=> Acetate. ATP + Acetate <=> ADP + Acetyl phosphate (R00315, EC 2.7.2.1). Catalysed by acetate kinase: ackA (Jiend_38800).

[Reaction sequence 2 (genes listed for only part of it)]
Step 1: Acetyl-CoA => Pyruvate. 2 Reduced ferredoxin + Acetyl-CoA + CO2 + 2 H+ <=> 2 Oxidized ferredoxin + Pyruvate + CoA (R01196, EC 1.2.7.11). Catalysed by 2-oxoglutarate/2-oxoacid ferredoxin oxidoreductase subunit alpha: Jiend_21880; 2-oxoglutarate/2-oxoacid ferredoxin oxidoreductase subunit beta: Jiend_21890.
Step 2: Pyruvate => Phosphoenolpyruvate. ATP + Pyruvate + Orthophosphate <=> AMP + Phosphoenolpyruvate + Diphosphate (R00206, EC 2.7.9.1). Catalysed by pyruvate, orthophosphate dikinase: Jiend_42600.
Step 3: Phosphoenolpyruvate => Oxaloacetate. Orthophosphate + Oxaloacetate <=> H2O + Phosphoenolpyruvate + CO2 (R00345, EC 4.1.1.31). Catalysed by phosphoenolpyruvate carboxylase: ppc (Jiend_19750).
Step 4: Oxaloacetate => (S)-Malate. (S)-Malate + NAD+ <=> Oxaloacetate + NADH + H+ (R00342, EC 1.1.1.37). Catalysed by malate dehydrogenase: Jiend_37180.
Step 5: (S)-Malate <=> Fumarate. (S)-Malate <=> Fumarate + H2O (R01082, EC 4.2.1.2). Catalysed by fumarate hydratase, class I: Jiend_33220; fumarate hydratase, class II: fumC (Jiend_33240).
Step 6: Fumarate <=> Succinate. Quinone + Succinate <=> Hydroquinone + Fumarate (R02164, EC 1.3.5.1). Catalysed by succinate dehydrogenase flavoprotein subunit: sdhA_1 (Jiend_08380), sdhA_2 (Jiend_37860); succinate dehydrogenase iron-sulfur subunit: sdhB (Jiend_08390), Jiend_37850; succinate dehydrogenase cytochrome b subunit: sdhC (Jiend_08370).
Step 7: Succinate => Succinyl-CoA. ATP + Succinate + CoA <=> ADP + Orthophosphate + Succinyl-CoA (R00405, EC 6.2.1.5). Catalysed by succinyl-CoA synthetase alpha subunit: Jiend_37100; succinyl-CoA synthetase beta subunit: sucC1 (Jiend_37090).
Step 8: Succinyl-CoA => 2-Oxoglutarate. 2 Reduced ferredoxin + Succinyl-CoA + CO2 + 2 H+ <=> 2 Oxidized ferredoxin + 2-Oxoglutarate + CoA (R01197, EC 1.2.7.11, 1.2.7.3). Catalysed by 2-oxoglutarate/2-oxoacid ferredoxin oxidoreductase subunit alpha: Jiend_21880; 2-oxoglutarate/2-oxoacid ferredoxin oxidoreductase subunit beta: Jiend_21890.
Step 9: 2-Oxoglutarate => Isocitrate. Isocitrate + NADP+ <=> 2-Oxoglutarate + CO2 + NADPH + H+ (R00267, EC 1.1.1.42). Catalysed by isocitrate dehydrogenase: icd (Jiend_37210).
Step 10: Isocitrate => cis-Aconitate. Isocitrate <=> cis-Aconitate + H2O (R01900, EC 4.2.1.3). Catalysed by aconitate hydratase: acnA (Jiend_47960).
Step 11: cis-Aconitate => Citrate. Citrate <=> cis-Aconitate + H2O (R01325, EC 4.2.1.3). Catalysed by aconitate hydratase: acnA.
Step 12: Citrate => (3S)-Citryl-CoA. Reaction R01322. No gene is listed for this step.
Step 13: (3S)-Citryl-CoA => Oxaloacetate + Acetyl-CoA. Reaction R00354. No gene is listed for this step.

[Further reactions]
Acetyl-CoA => Malonyl-CoA. ATP + Acetyl-CoA + HCO3- <=> ADP + Orthophosphate + Malonyl-CoA (R00742, EC 6.4.1.2). Catalysed by acetyl-CoA carboxylase, biotin carboxylase subunit: accC (Jiend_28030); acetyl-CoA carboxylase biotin carboxyl carrier protein: Jiend_38550.
(S)-Methylmalonyl-CoA => (R)-Methylmalonyl-CoA. (R)-Methylmalonyl-CoA <=> (S)-Methylmalonyl-CoA (R02765, EC 5.1.99.1). Catalysed by methylmalonyl-CoA/ethylmalonyl-CoA epimerase: mce (Jiend_39880).
(R)-Methylmalonyl-CoA <=> Succinyl-CoA (R00833, EC 5.4.99.2). Catalysed by methylmalonyl-CoA mutase, N-terminal domain: Jiend_20400.
Acetoacetyl-CoA => Acetyl-CoA. 2 Acetyl-CoA <=> CoA + Acetoacetyl-CoA (R00238, EC 2.3.1.9). Catalysed by acetyl-CoA C-acetyltransferase: Jiend_19450, atoB (Jiend_26670), Jiend_39890.
10-Formyltetrahydrofolate => 5,10-Methenyltetrahydrofolate. 5,10-Methenyltetrahydrofolate + H2O <=> 10-Formyltetrahydrofolate + H+ (R01655, EC 3.5.4.9). Catalysed by methylenetetrahydrofolate dehydrogenase (NADP+) / methenyltetrahydrofolate cyclohydrolase: folD (Jiend_37170).
5,10-Methenyltetrahydrofolate => 5,10-Methylenetetrahydrofolate. 5,10-Methylenetetrahydrofolate + NADP+ <=> 5,10-Methenyltetrahydrofolate + NADPH (R01220, EC 1.5.1.5). Catalysed by methylenetetrahydrofolate dehydrogenase (NADP+) / methenyltetrahydrofolate cyclohydrolase: folD.
5,10-Methylenetetrahydrofolate => 5-Methyltetrahydrofolate. 5-Methyltetrahydrofolate + NAD+ <=> 5,10-Methylenetetrahydrofolate + NADH + H+ (R07168, EC 1.5.1.54). Catalysed by methylenetetrahydrofolate reductase (NADH): Jiend_45530.
Acetate => Acetyl-CoA. ATP + Acetate + CoA <=> AMP + Diphosphate + Acetyl-CoA (R00235, EC 6.2.1.1). Catalysed by acetyl-CoA synthetase: acsA (Jiend_24390).

[Compounds on the reference map, across all species]
CO2; Pyruvate; Acetyl-CoA; 2-Oxoglutarate; Acetate; Oxaloacetate; Succinate; Glyoxylate; Formate; Phosphoenolpyruvate; Malonyl-CoA; Succinyl-CoA; Propanoyl-CoA; Tetrahydrofolate; Fumarate; 5,10-Methylenetetrahydrofolate; (S)-Malate; Citrate; 3-Oxopropanoate; Acetyl phosphate; Succinate semialdehyde; 10-Formyltetrahydrofolate; CO; HCO3-; Isocitrate; Acetoacetyl-CoA; cis-Aconitate; 5-Methyltetrahydrofolate; 5,10-Methenyltetrahydrofolate; (3S)-Citryl-CoA; (S)-Methylmalonyl-CoA; Crotonoyl-CoA; Propenoyl-CoA; 4-Hydroxybutanoic acid; (3S)-Citramalyl-CoA; 3-Hydroxypropanoate; (S)-3-Hydroxybutanoyl-CoA; (R)-Methylmalonyl-CoA; L-Malyl-CoA; 3-Hydroxypropionyl-CoA; L-erythro-3-Methylmalyl-CoA; 2-Methylfumaryl-CoA; 4-Hydroxybutyryl-CoA; 3-Methylfumaryl-CoA

This pathway is Carbon fixation pathways in prokaryotes - Micromonospora endophytica.
KEGG pathway meno00720
Class: Metabolism > Energy metabolism

Carbon fixation is an important pathway for autotrophs living in various environments. Plants and cyanobacteria fix CO2 as organic compounds using solar energy mainly by the reductive pentose phosphate cycle (also called Calvin cycle, Calvin-Benson cycle, or Calvin-Benson-Bassham cycle). There are, at least, five additional carbon fixation pathways known to exist in autotrophic bacteria and archaea, which differ in reducing compounds, energy source, and oxygen sensitivity of enzymes. (i) The reductive citric acid cycle (Arnon-Buchanan cycle) is found in microaerophiles and anaerobes, such as green sulfur bacteria. In one complete turn of this cycle, four molecules of CO2 are fixed by the enzymes that are sensitive to oxygen, resulting in the production of one molecule of oxaloacetate, which is itself an intermediate of the cycle. (ii) The reductive acetyl-CoA pathway (Wood-Ljungdahl pathway) is found in strictly anaerobic bacteria and archaea (Proteobacteria, Planctomycetes, Spirochaetes, and Euryarchaeota), some of which are methane-forming. A bifunctional enzyme, carbon monoxide dehydrogenase/acetyl-CoA synthase, catalyzes the reactions from CO2 to CO and from CO2 to a methyl group, and then to generate acetyl-CoA. (iii) The 3-hydroxypropionate bicycle is found in some green non-sulphur bacteria of the family Chloroflexaceae. In one complete turn of this bicycle, three molecules of bicarbonate are converted into one molecule of pyruvate. In addition, this bicycle provides the secondary benefit of useful intermediates for biosynthesis: acetyl-CoA, glyoxylate, and succinyl-CoA. (iv) The hydroxypropionate-hydroxybutyrate cycle is found in aerobic Crenarchaeota, Acidianus, Metallosphaera, and Sulfolobales. Some of the intermediates and the carboxylation reactions are the same as in the 3-hydroxypropionate bicycle. One complete turn of this cycle generates two molecules of acetyl-CoA, one of which is reutilized in the the cycle and the other is removed for cell material biosynthesis. (v) The dicarboxylate-hydroxybutyrate cycle was named after its intermediates: succinate (a kind of dicarboxylate) and hydroxybutyrate. This cycle has been found only in Ignicoccus hospitals, a strictly anaerobic hyperthermophilic archaea. Recent genome study suggests that this cycle may exist in Desulfurococcales (to which Ignicoccus belongs) and Thermoproteales (a taxon close to the origin of archaea). The first half of the cycle, from acetyl-CoA to succinate-CoA, corresponds to the reductive citric acid cycle and the latter half of the cycle, from succinate-CoA to two molecules of acetyl-CoA, corresponds to the hydroxypropionate-hydroxybutyrate cycle.

[Modules complete in this genome]
Phosphate acetyltransferase-acetate kinase pathway, acetyl-CoA => acetate (M00579)

[Related pathways]
Carbon fixation by Calvin cycle
